Pathway: Homologous recombination - Glutamicibacter halophytocola
KEGG pathway gar03440
Organism: Glutamicibacter halophytocola (Prokaryotes > Bacteria > Actinomycetota > Glutamicibacter)
Genes are placed on KEGG's reference pathway by orthology. The organism may not use every step.
Class: Genetic Information Processing > Replication and repair

## Genes
* AOZ07_02880: hypothetical protein [K03111]
* AOZ07_09680: hypothetical protein [K03111]
* AOZ07_17790: single-stranded DNA-binding protein [K03111]
* AOZ07_00015: recombinase RecF [K03629]
* AOZ07_08620: DNA repair protein RecO [K03584]
* AOZ07_01975: recombination protein RecR [K06187]
* AOZ07_05830: recombinase RecA [K03553]
* AOZ07_10040: DNA polymerase I [K02335; EC 2.7.7.7]
* AOZ07_08965: ATP-dependent DNA helicase RuvA [K03550]
* AOZ07_08960: ATP-dependent DNA helicase RuvB [K03551; EC 5.6.2.4]
* AOZ07_08970: crossover junction endodeoxyribonuclease RuvC [K01159; EC 3.1.21.10]
* AOZ07_07480: ATP-dependent DNA helicase RecG [K03655; EC 5.6.2.4]
* AOZ07_10605: DNA polymerase III subunit alpha [K02337; EC 2.7.7.7]
* AOZ07_00010: DNA polymerase III subunit beta [K02338; EC 2.7.7.7]
* AOZ07_01980: hypothetical protein [K02343; EC 2.7.7.7]
* AOZ07_08710: DNA polymerase III subunit delta [K02340; EC 2.7.7.7]
* AOZ07_02700: DNA polymerase III subunit delta' [K02341; EC 2.7.7.7]
* AOZ07_06785: exonuclease [K02342; EC 2.7.7.7]
* AOZ07_09510: DNA polymerase III subunit epsilon [K02342; EC 2.7.7.7]
* AOZ07_10970: DNA polymerase III subunit epsilon [K02342; EC 2.7.7.7]
* AOZ07_08765: primosomal protein PriA [K04066; EC 5.6.2.4]
